Phospholipid biosynthesis in Simiduia agarivorans SA1 DSM 21679

Genome GCF_000305785.2 (Gammaproteobacteria); 7 of 8 orthologous groups present.

- PlsC, 1-acyl-sn-glycerol-3-phosphate acyltransferase (COG0204; EC 2.3.1.51): M5M_RS06940 (WP_015046769.1, 263 aa), M5M_RS08280 (WP_015047042.1, 199 aa), M5M_RS08285 (WP_029879407.1, 196 aa), M5M_RS12190 (WP_244431032.1, 237 aa), M5M_RS18240 (WP_015048992.1, 1009 aa)
  a 1-acyl-sn-glycero-3-phosphate + an acyl-CoA = a 1,2-diacyl-sn-glycero-3-phosphate + CoA
- CdsA, CDP-diglyceride synthetase (COG0575; EC 2.7.7.41): M5M_RS05300 (WP_015046438.1, 277 aa)
  a 1,2-diacyl-sn-glycero-3-phosphate + CTP + H(+) = a CDP-1,2-diacyl-sn-glycerol + diphosphate
- Cls, Phosphatidylserine/phosphatidylglycerophosphate/cardiolipin synthase (COG1502; EC 2.7.8.8): M5M_RS07345 (WP_042454980.1, 479 aa), M5M_RS07350 (WP_244431080.1, 163 aa), M5M_RS14800 (WP_015048303.1, 481 aa), M5M_RS15000 (WP_015048342.1, 232 aa)
  a CDP-1,2-diacyl-sn-glycerol + L-serine = a 1,2-diacyl-sn-glycero-3-phospho-L-serine + CMP + H(+)
- Psd, Phosphatidylserine decarboxylase (COG0688; EC 4.1.1.65): M5M_RS14535 (WP_015048251.1, 286 aa)
  a 1,2-diacyl-sn-glycero-3-phospho-L-serine + H(+) = a 1,2-diacyl-sn-glycero-3-phosphoethanolamine + CO2
- PgsA, Phosphatidylglycerophosphate synthase (COG0558; EC 2.7.8.5): M5M_RS01490 (WP_015045696.1, 186 aa)
  a CDP-1,2-diacyl-sn-glycerol + sn-glycerol 3-phosphate = a 1,2-diacyl-sn-glycero-3-phospho-(1'-sn-glycero-3'-phosphate) + CMP + H(+)
- PgpA, Phosphatidylglycerophosphatase A (COG1267; EC 3.1.3.27): M5M_RS09725 (WP_015047315.1, 160 aa)
  a 1,2-diacyl-sn-glycero-3-phospho-(1'-sn-glycero-3'-phosphate) + H2O = a 1,2-diacyl-sn-glycero-3-phospho-(1'-sn-glycerol) + phosphate
- PgpB, Membrane-associated phospholipid phosphatase (COG0671; EC 3.1.3.27): M5M_RS14075 (WP_015048159.1, 176 aa)
  a 1,2-diacyl-sn-glycero-3-phospho-(1'-sn-glycero-3'-phosphate) + H2O = a 1,2-diacyl-sn-glycero-3-phospho-(1'-sn-glycerol) + phosphate
Not found in this genome: PlsB (COG2937)
